Glycolysis in Wujia chipingensis NSJ-4

Genome GCF_014337155.1 (Clostridia); 10 of 18 orthologous groups present.

- Pgi, Glucose-6-phosphate isomerase (COG0166; EC 5.3.1.9): H9Q76_RS13470 (WP_021984482.1, 527 aa)
  alpha-D-glucose 6-phosphate = beta-D-fructose 6-phosphate
- PfkA, 6-phosphofructokinase, ATP- or PPi-dependent (COG0205; EC 2.7.1.11;EC 2.7.1.90): H9Q76_RS01435 (WP_021984744.1, 360 aa), H9Q76_RS10605 (WP_243029122.1, 412 aa), H9Q76_RS11835 (WP_249321163.1, 324 aa)
  beta-D-fructose 6-phosphate + ATP = beta-D-fructose 1,6-bisphosphate + ADP + H(+); beta-D-fructose 6-phosphate + diphosphate = beta-D-fructose 1,6-bisphosphate + phosphate + H(+)
- RbsK, 6-phosphofructokinase, ribokinase family (COG0524; EC 2.7.1.11): H9Q76_RS08065 (WP_117781019.1, 320 aa)
  beta-D-fructose 6-phosphate + ATP = beta-D-fructose 1,6-bisphosphate + ADP + H(+)
- Fba, Fructose bisphosphate aldolase, class II (COG0191; EC 4.1.2.13): H9Q76_RS03740 (WP_117780290.1, 287 aa)
  beta-D-fructose 1,6-bisphosphate = D-glyceraldehyde 3-phosphate + dihydroxyacetone phosphate
- TpiA, Triosephosphate isomerase (COG0149; EC 5.3.1.1): H9Q76_RS07125 (WP_118670692.1, 248 aa)
  D-glyceraldehyde 3-phosphate = dihydroxyacetone phosphate
- GapA, Glyceraldehyde-3-phosphate dehydrogenase (COG0057; EC 1.2.1.12): H9Q76_RS07135 (WP_021985420.1, 340 aa)
  D-glyceraldehyde 3-phosphate + phosphate + NAD(+) = (2R)-3-phospho-glyceroyl phosphate + NADH + H(+)
- Pgk, 3-phosphoglycerate kinase (COG0126; EC 2.7.2.3): H9Q76_RS07130 (WP_021985421.1, 404 aa)
  (2R)-3-phosphoglycerate + ATP = (2R)-3-phospho-glyceroyl phosphate + ADP
- GpmI, Phosphoglycerate mutase, BPG-independent (COG0696; EC 5.4.2.12): H9Q76_RS07065 (WP_021985435.1, 513 aa)
  (2R)-2-phosphoglycerate = (2R)-3-phosphoglycerate
- Eno, Enolase (COG0148; EC 4.2.1.11): H9Q76_RS07045 (WP_021985438.1, 431 aa), H9Q76_RS13455 (WP_021984485.1, 433 aa)
  (2R)-2-phosphoglycerate = phosphoenolpyruvate + H2O
- PykF, Pyruvate kinase (COG0469; EC 2.7.1.40): H9Q76_RS01240 (WP_249321406.1, 472 aa)
  pyruvate + ATP = phosphoenolpyruvate + ADP + H(+)
Not found in this genome: Glk (COG0837), Hxk (COG5026), OxdD (COG2140), Pfk2 (COG4809), Fba1 (COG3588), FbaB (COG1830), GpmA (COG0588), ApgM (COG3635)
